Vitamins and Cofactor Biosynthesis in Isoptericola dokdonensis DS 3
Subsystem of EMBL GEMs Isoptericola dokdonensis DS 3, a genome-scale metabolic model of Isoptericola dokdonensis DS 3. It holds 4 reactions and 4 genes.
The model file names no subsystems; reactions are grouped by the subsystem or pathway that their identifiers have in BiGG, VMH, KEGG or MetaCyc, so a group may be only a fragment of its pathway.

1. Acyl Carrier Protein Synthase (ACPS), EC 3.6.1.-
   CoA + H2O -> 2 H+ + Pantetheine 4'-phosphate + Adenosine 3',5'-bisphosphate  (cytosol)
   Genes: WP_068200906.1

2. 2C-methyl-D-erythritol 2,4 cyclodiphosphate dehydratase (MECDPDH4)
   2-C-methyl-D-erythritol 2,4-cyclodiphosphate + H+ + Ferredoxin (reduced form 4:2) -> 1-hydroxy-2-methyl-2-(E)-butenyl 4-diphosphate + H2O + Ferredoxin (oxidized form 4:2)  (cytosol)
   Genes: WP_068204968.1

3. Phosphopantothenate-cysteine ligase (PPNCL), EC 6.3.2.5
   D-4'-Phosphopantothenate + CTP + L-Cysteine -> N-((R)-4-Phosphopantothenoyl)-L-cysteine + CDP + H+ + Phosphate  (cytosol)
   Genes: WP_068201150.1

4. Protoporphyrinogen oxidase (anaerobic, FAD) (PPPGO4)
   3 FAD + Protoporphyrinogen IX -> 3 FADH2 + Protoporphyrin  (cytosol)
   Genes: WP_068203424.1